MapMan bin: RNA biosynthesis > RNA polymerase II-dependent transcription > transcription co-activation > MEDIATOR complex > tail module > component MED15
Species: Triticum dicoccoides
Database: MapMan bin assignment (PLAZA 5.0)
Identifier: 15.3.4.4.3.5
Parent bin: RNA biosynthesis > RNA polymerase II-dependent transcription > transcription co-activation > MEDIATOR complex > tail module

Genes assigned to this bin (7):
TRIDC3AG000080, TRIDC7BG028020, LOC119338365, LOC119331810, LOC119333393, LOC119365841, LOC119356628
